Organism: Ceratophyllum demersum
Source: MapMan bin assignment (PLAZA 5.0)

Genes assigned to this bin (1):
- CDE07G0739

MapMan bin: RNA processing > organelle machinery > pre-mRNA splicing > mitochondrial RNA splicing > splicing factor (SLO3)
Identifier: 16.11.4.2.6
Parent bin: RNA processing > organelle machinery > pre-mRNA splicing > mitochondrial RNA splicing
